Signaling by Insulin receptor

Organism: Plasmodium falciparum
Source: Reactome R-PFA-74752; GO: insulin receptor signaling pathway (GO:0008286)

Inferred computationally, by protein orthology, from the curated human pathway; names of forms and residue numbers follow that pathway's proteins.

References, PMID: 8276779

Part of: Signaling by Receptor Tyrosine Kinases
Child pathways:
- Insulin receptor signalling cascade
- Insulin receptor recycling

Members (sub-pathways included) (18): PDEalpha, PDEbeta, PDEdelta, PDEgamma, PF3D7_0106100, PF3D7_0406100, PF3D7_0519200, PF3D7_0721900, PF3D7_0806800, PF3D7_0934500, PF3D7_1121900, PF3D7_1140100, PF3D7_1306600, PF3D7_1323200, PF3D7_1341900, PF3D7_1354400, PF3D7_1464700, vapA